Formaldehyde degradation in Hyphomicrobium album

Class: One-carbon metabolism. Proteins placed by automatic annotation (unreviewed entries).

Sub-pathway: formate from formaldehyde (H(4)MPT route)
Step 3 of 5: methenyltetrahydromethanopterin cyclohydrolase (EC 3.5.4.27). Genes: mch (GIW81_17650, A0A6I3KPB8)
  5,10-methenyl-5,6,7,8-tetrahydromethanopterin + H2O = N(5)-formyl-5,6,7,8-tetrahydromethanopterin + H(+) [RHEA:19053]
Step 4 of 5: formylmethanofuran--tetrahydromethanopterin N-formyltransferase (EC 2.3.1.101). Genes: fhcD (GIW81_17480, A0A6I3KLX2)
  N-formylmethanofuran + 5,6,7,8-tetrahydromethanopterin + H(+) = N(5)-formyl-5,6,7,8-tetrahydromethanopterin + methanofuran [RHEA:18061]
